Organism: Electrophorus electricus. Proteins placed by automatic annotation (unreviewed entries).

Member: very-long-chain 3-oxoacyl-CoA synthase (EC 2.3.1.199). Genes: ELOVL5 (A0A4W4H9L7)
  a very-long-chain acyl-CoA + malonyl-CoA + H(+) = a very-long-chain 3-oxoacyl-CoA + CO2 + CoA [RHEA:32727]
  (5Z,8Z,11Z,14Z)-eicosatetraenoyl-CoA + malonyl-CoA + H(+) = (7Z,10Z,13Z,16Z)-3-oxodocosatetraenoyl-CoA + CO2 + CoA [RHEA:36475]
  (9Z)-octadecenoyl-CoA + malonyl-CoA + H(+) = 3-oxo-(11Z)-eicosenoyl-CoA + CO2 + CoA [RHEA:36511]
  (9Z,12Z,15Z)-octadecatrienoyl-CoA + malonyl-CoA + H(+) = (11Z,14Z,17Z)-3-oxoeicosatrienoyl-CoA + CO2 + CoA [RHEA:36523]
  (9Z,12Z)-octadecadienoyl-CoA + malonyl-CoA + H(+) = (11Z,14Z)-3-oxoicosa-11,14-dienoyl-CoA + CO2 + CoA [RHEA:36503]
  (11Z)-octadecenoyl-CoA + malonyl-CoA + H(+) = 3-oxo-(13Z)-eicosenoyl-CoA + CO2 + CoA [RHEA:39679]
  (6Z,9Z,12Z,15Z)-octadecatetraenoyl-CoA + malonyl-CoA + H(+) = 3-oxo-(8Z,11Z,14Z,17Z)-eicosatetraenoyl-CoA + CO2 + CoA [RHEA:35391]
  (6Z,9Z,12Z)-octadecatrienoyl-CoA + malonyl-CoA + H(+) = 3-oxo-(8Z,11Z,14Z)-eicosatrienoyl-CoA + CO2 + CoA [RHEA:35379]
  (9Z)-hexadecenoyl-CoA + malonyl-CoA + H(+) = 3-oxo-(11Z)-octadecenoyl-CoA + CO2 + CoA [RHEA:39675]
Other members. Genes: fads2 (A0A4W4E5P6)

Pathway: polyunsaturated fatty acid biosynthesis (lipid metabolism) in Electrophorus electricus.
